Protein biosynthesis > translation elongation > eEF1 aminoacyl-tRNA binding factor activity > eEF1B eEF1A-GDP-recycling complex > component eEF1B-beta/-delta
Fragaria vesca, MapMan bin assignment (PLAZA 5.0)

Identifier: 17.5.1.2.1
Parent bin: Protein biosynthesis > translation elongation > eEF1 aminoacyl-tRNA binding factor activity > eEF1B eEF1A-GDP-recycling complex

Genes assigned to this bin (4):
FvH4_4g13950, FvH4_5g08071, FvH4_5g08120, FvH4_7g00650
